Organism: Oryza sativa Japonica Group
Source: MapMan bin assignment (MapMan store resource 541)

Genes assigned to this bin (1):
- LOC4336583 (probable transcription factor MYB58)

MapMan bin: Plant reproduction > gametogenesis > male gametophyt > transcription factor (DUO1)
Identifier: 28.2.2.1
Parent bin: Plant reproduction > gametogenesis > male gametophyt
